Adenosylcobalamin biosynthesis in Intrasporangium oryzae NRRL B-24470

Class: Cofactor biosynthesis. Proteins placed by automatic annotation (unreviewed entries).

Sub-pathway: adenosylcobalamin from cob(II)yrinate a,c-diamide
Step 2 of 7: corrinoid adenosyltransferase (EC 2.5.1.17). Genes: N865_06785 (W9G7X0)
  2 cob(II)yrinate a,c diamide + reduced [electron-transfer flavoprotein] + 2 ATP = 2 adenosylcob(III)yrinate a,c-diamide + 2 triphosphate + oxidized [electron-transfer flavoprotein] + 3 H(+) [RHEA:11528]
  2 cob(II)alamin + reduced [electron-transfer flavoprotein] + 2 ATP = 2 adenosylcob(III)alamin + 2 triphosphate + oxidized [electron-transfer flavoprotein] + 3 H(+) [RHEA:28671]
Step 5 of 7: adenosylcobinamide-phosphate guanylyltransferase (EC 2.7.7.62); adenosylcobinamide kinase (EC 2.7.1.156). Genes: N865_14615 (W9G5K8)
  adenosylcob(III)inamide phosphate + GTP + H(+) = adenosylcob(III)inamide-GDP + diphosphate [RHEA:22712]
  adenosylcob(III)inamide + GTP = adenosylcob(III)inamide phosphate + GDP + H(+) [RHEA:15765]
  adenosylcob(III)inamide + ATP = adenosylcob(III)inamide phosphate + ADP + H(+) [RHEA:15769]
Step 7 of 7: adenosylcobinamide-GDP ribazoletransferase (EC 2.7.8.26). Genes: cobS (N865_14620, W9G703)
  alpha-ribazole 5'-phosphate + adenosylcob(III)inamide-GDP = adenosylcob(III)alamin 5'-phosphate + GMP + H(+) [RHEA:23560]
  alpha-ribazole + adenosylcob(III)inamide-GDP = adenosylcob(III)alamin + GMP + H(+) [RHEA:16049]

Not placed at a step:
Other members. Genes: cobQ (N865_05020, W9G8B7)
